Pathway: Biosynthesis of various antibiotics - Roseateles depolymerans
KEGG pathway rdp00998
Organism: Roseateles depolymerans (Prokaryotes > Bacteria > Betaproteobacteria > Roseateles)
Projected from a reference pathway through KEGG orthologs, so not all of it need apply to this organism.
Class: Metabolism > Biosynthesis of other secondary metabolites

## Reactions
* Anthraniloyl-CoA => 2-Methylquinolin-4-ol. Anthraniloyl-CoA + 2 Malonyl-CoA <=> 2-Methylquinolin-4-ol + 3 CO2 + 3 CoA (R12049, EC 2.3.1.-). Catalysed by acyl carrier protein: RD2015_2932, RD2015_4022, RD2015_803.
* Phosphoenolpyruvate <=> 3-Phosphonopyruvate (R00661, EC 5.4.2.9). Catalysed by phosphoenolpyruvate phosphomutase: RD2015_687.
